Protoheme biosynthesis in Brevundimonas lenta

Class: Porphyrin-containing compound metabolism. Proteins placed by automatic annotation (unreviewed entries).

Sub-pathway: protoheme from protoporphyrin-IX
Step 1 of 1: protoporphyrin ferrochelatase (EC 4.98.1.1); coproporphyrin ferrochelatase (EC 4.99.1.9). Genes: hemH (GGR12_000323, A0A7W6NNH7)
  heme b + 2 H(+) = protoporphyrin IX + Fe(2+) [RHEA:22584]
  Fe-coproporphyrin III + 2 H(+) = coproporphyrin III + Fe(2+) [RHEA:49572]
